Lysine degradation - Bacillus methanolicus
KEGG pathway bmet00310
Organism: Bacillus methanolicus (Prokaryotes > Bacteria > Bacilli > Bacillus)
The steps and any description are KEGG's general ones. This genome's genes are matched to them by orthology.
Class: Metabolism > Amino acid metabolism

[Reactions]
* 5-Oxopentanoate <=> Glutarate. 5-Oxopentanoate + NAD+ + H2O <=> Glutarate + NADH + H+ (R02401, EC 1.2.1.20). Catalysed by succinate-semialdehyde dehydrogenase / glutarate-semialdehyde dehydrogenase: gabD (BMMGA3_02730).
* Acetoacetyl-CoA => Acetyl-CoA. 2 Acetyl-CoA <=> CoA + Acetoacetyl-CoA (R00238, EC 2.3.1.9). Catalysed by acetyl-CoA C-acetyltransferase: mmgA (BMMGA3_16180), BMMGA3_01840.
* [Dihydrolipoyllysine-residue succinyltransferase] S-glutaryldihydrolipoyllysine => Glutaryl-CoA. Glutaryl-CoA + Enzyme N6-(dihydrolipoyl)lysine <=> CoA + [Dihydrolipoyllysine-residue succinyltransferase] S-glutaryldihydrolipoyllysine (R02571, EC 2.3.1.61). Catalysed by 2-oxoglutarate dehydrogenase E2 component (dihydrolipoamide succinyltransferase): odhB (BMMGA3_08455).
* Enzyme N6-(dihydrolipoyl)lysine => Enzyme N6-(lipoyl)lysine. Enzyme N6-(dihydrolipoyl)lysine + NAD+ <=> Enzyme N6-(lipoyl)lysine + NADH + H+ (R07618, EC 1.8.1.4). Catalysed by dihydrolipoyl dehydrogenase: pdhD (BMMGA3_05310), bfmBC (BMMGA3_11330).
* L-Lysine <=> (3S)-3,6-Diaminohexanoate (R00461, EC 5.4.3.2). Catalysed by lysine 2,3-aminomutase: kamA (BMMGA3_10130).
* Acetoacetate + Butanoyl-CoA => Acetoacetyl-CoA. Butanoyl-CoA + Acetoacetate <=> Butanoic acid + Acetoacetyl-CoA (R01365, EC 2.8.3.9). Catalysed by acetate CoA/acetoacetate CoA-transferase alpha subunit: yodS (BMMGA3_10155); acetate CoA/acetoacetate CoA-transferase beta subunit: yodR (BMMGA3_10150).
* 4-Trimethylammoniobutanal => 4-Trimethylammoniobutanoate. 4-Trimethylammoniobutanal + NAD+ + H2O <=> 4-Trimethylammoniobutanoate + NADH + H+ (R03283, EC 1.2.1.3). Catalysed by aldehyde dehydrogenase (NAD+): dhaS2 (BMMGA3_08330), dhaS1 (BMMGA3_02490), aldY (BMMGA3_13285).
